Organism: Aegilops tauschii
Source: MapMan bin assignment (PLAZA 5.0)

Genes assigned to this bin (4):
AET5Gv20412300, AET5Gv20417800, AET5Gv20404600, AET5Gv20830000

MapMan bin: Cytoskeleton organisation > microfilament network > myosin microfilament-based motor protein activities > myosin adaptor protein (MadB)
Identifier: 20.2.4.5
Parent bin: Cytoskeleton organisation > microfilament network > myosin microfilament-based motor protein activities
